L-proline biosynthesis in Gordonibacter pamelaeae

Class: Amino-acid biosynthesis. Proteins placed by automatic annotation (unreviewed entries).

Sub-pathway: L-glutamate 5-semialdehyde from L-glutamate
Step 1 of 2: glutamate 5-kinase (EC 2.7.2.11). Genes: proB (C1877_05215, A0A369M560)
  L-glutamate + ATP = L-glutamyl 5-phosphate + ADP [RHEA:14877]
Step 2 of 2: glutamate-5-semialdehyde dehydrogenase (EC 1.2.1.41). Genes: proA (C1877_05220, A0A369M3T8)
  L-glutamate 5-semialdehyde + phosphate + NADP(+) = L-glutamyl 5-phosphate + NADPH + H(+) [RHEA:19541]

Sub-pathway: L-proline from L-glutamate 5-semialdehyde
Step 1 of 1: pyrroline-5-carboxylate reductase (EC 1.5.1.2). Genes: proC (C1877_03560, A0A369M3F7)
  L-proline + NAD(+) = (S)-1-pyrroline-5-carboxylate + NADH + 2 H(+) [RHEA:14105]
  L-proline + NADP(+) = (S)-1-pyrroline-5-carboxylate + NADPH + 2 H(+) [RHEA:14109]
